Purine nucleoside salvage in Cavia porcellus

Class: Purine metabolism. Proteins placed by automatic annotation (unreviewed entries).

Member: purine-nucleoside phosphorylase (EC 2.4.2.1). Genes: Pnp (A0A286Y5A4)
  guanosine + phosphate = alpha-D-ribose 1-phosphate + guanine [RHEA:13233]
  inosine + phosphate = alpha-D-ribose 1-phosphate + hypoxanthine [RHEA:27646]
  2'-deoxyinosine + phosphate = 2-deoxy-alpha-D-ribose 1-phosphate + hypoxanthine [RHEA:27750]
  2'-deoxyguanosine + phosphate = 2-deoxy-alpha-D-ribose 1-phosphate + guanine [RHEA:27738]
